2-deoxy-D-ribose 1-phosphate degradation in Rodentibacter heidelbergensis

Class: Carbohydrate degradation. Proteins placed by automatic annotation (unreviewed entries).

Sub-pathway: D-glyceraldehyde 3-phosphate and acetaldehyde from 2-deoxy-alpha-D-ribose 1-phosphate
Step 2 of 2: deoxyribose-phosphate aldolase (EC 4.1.2.4). Genes: deoC (BKK48_05005, A0A1V3IAC0)
  2-deoxy-D-ribose 5-phosphate = D-glyceraldehyde 3-phosphate + acetaldehyde [RHEA:12821]
